Phosphotransferase system (PTS) - Kluyvera ascorbata
KEGG pathway kas02060
Organism: Kluyvera ascorbata (Prokaryotes > Bacteria > Enterobacteria > Kluyvera)
Projected from a reference pathway through KEGG orthologs, so not all of it need apply to this organism.
Class: Environmental Information Processing > Membrane transport

The phosphoenolpyruvate (PEP)-dependent phosphotransferase system (PTS) is a major mechanism used by bacteria for uptake of carbohydrates, particularly hexoses, hexitols, and disaccharides, where the source of energy is from PEP. The PTS consists of two general components, enzyme I (EI) and histidine phosphocarrier protein (HPr), and of membrane-bound sugar specific permeases (enzymes II). Each enzyme II (EII) complex consists of one or two hydrophobic integral membrane domains (domains C and D) and two hydrophilic domains (domains A and B). EII complexes may exist as distinct proteins or as a single multidomain protein. The PTS catalyzes the uptake of carbohydrates and their conversion into their respective phosphoesters during transport. There are four successive phosphoryl transfers in the PTS. Initial autophosphorylation of EI, using PEP as a substrate, is followed by transfer of the phosphoryl group from EI to HPr. EIIA catalyzes the self-phosphoryl transfer from HPr after which the phosphoryl group is transferred to histidine or cysteine residues of EIIB. The sugar is transported through the membrane-bound EIIC and is phosphorylated by the appropriate sugar-specific EIIB.

[Interactions and regulation (reference wiring, genes placed by orthology)]
* KATP_12330 [ptsI] activates ptsH/KATP_43770 [ptsH] by phosphorylation.
* ptsH/KATP_43770 [ptsH] activates the complex of crr + KATP_27690 [ptsG], KATP_32040 [nagE], the complex of KATP_05560 [malX]/KATP_23340 [malX] + crr, KATP_35970 [scrA], KATP_10920 [bglF]/KATP_15170 [bglF]/KATP_15180 [bglF], the complex of KATP_09910 [ascF] + crr, the complex of KATP_40250 [treB] + crr, the complex of murP + crr, the complex of KATP_00270 [celB] group (KATP_00270 [celB], KATP_00560 [celB], KATP_08520 [celB], KATP_11900 [celB], KATP_13490 [celB], KATP_25820 [celB], KATP_27030 [celB], KATP_27050 [celB], KATP_38420 [celB], KATP_39150 [celB]) + KATP_00250 [celA] group (KATP_00250 [celA], KATP_00570 [celA], KATP_13480 [celA], KATP_25830 [celA], KATP_27040 [celA], KATP_38400 [celA], KATP_42830 [celA]) + KATP_00550 [celC] group (KATP_00550 [celC], KATP_25810 [celC], KATP_27060 [celC], KATP_42840 [celC]), mtlA, the complex of KATP_18020 [manZ] + KATP_18030 [manY] + KATP_18040 [manX], the complex of KATP_05630 [agaV] + KATP_05610 [agaE] + KATP_05620 [agaW] + KATP_05600 [agaF], KATP_05600 [agaF], the complex of KATP_43830 [gatB] + KATP_43820 [gatC] + KATP_43840 [gatA], the complex of ulaA_1/ulaA_2/KATP_40910 [ulaA] + ulaC/KATP_24710 [ulaC] + ulaB/KATP_24700 [ulaB] and KATP_44160 [ptsG] by phosphorylation.
* The complex of crr + KATP_27690 [ptsG] is linked to D-Glucose 6-phosphate (relation type not given).
* The complex of KATP_18020 [manZ] + KATP_18030 [manY] + KATP_18040 [manX] is linked to D-Mannose 6-phosphate (relation type not given).
* KATP_44160 [ptsG] is linked to D-Glucose 6-phosphate (relation type not given).
* KATP_32040 [nagE] is linked to N-Acetyl-D-glucosamine 6-phosphate (relation type not given).
* The complex of KATP_05560 [malX]/KATP_23340 [malX] + crr is linked to Maltose 6'-phosphate/D-Glucose 6-phosphate (relation type not given).
* KATP_10920 [bglF]/KATP_15170 [bglF]/KATP_15180 [bglF] is linked to Arbutin 6-phosphate/Salicin 6-phosphate (relation type not given).
* KATP_35970 [scrA] is linked to Sucrose 6-phosphate (relation type not given).
* The complex of KATP_09910 [ascF] + crr is linked to Arbutin 6-phosphate/Salicin 6-phosphate/6-Phospho-beta-D-glucosyl-(1,4)-D-glucose (relation type not given).
* KATP_05600 [agaF] is linked to D-Galactosamine 6-phosphate (relation type not given).
* The complex of KATP_05630 [agaV] + KATP_05610 [agaE] + KATP_05620 [agaW] + KATP_05600 [agaF] is linked to N-Acetyl-D-galactosamine 6-phosphate (relation type not given).
* The complex of murP + crr is linked to N-Acetylmuramic acid 6-phosphate (relation type not given).
* The complex of KATP_40250 [treB] + crr is linked to alpha,alpha'-Trehalose 6-phosphate (relation type not given).
* The complex of KATP_43830 [gatB] + KATP_43820 [gatC] + KATP_43840 [gatA] is linked to Galactitol 1-phosphate (relation type not given).
* mtlA is linked to D-Mannitol 1-phosphate (relation type not given).
* The complex of ulaA_1/ulaA_2/KATP_40910 [ulaA] + ulaC/KATP_24710 [ulaC] + ulaB/KATP_24700 [ulaB] is linked to L-Ascorbate 6-phosphate (relation type not given).
* The complex of KATP_00270 [celB] group + KATP_00250 [celA] group + KATP_00550 [celC] group is linked to N,N'-Diacetylchitobiose 6'-phosphate/6-Phospho-beta-D-glucosyl-(1,4)-D-glucose (relation type not given).
* KATP_12330 [ptsI] activates ptsH/KATP_14820 [fruB]/KATP_43770 [ptsH] by phosphorylation.
* ptsH/KATP_14820 [fruB]/KATP_43770 [ptsH] activates KATP_14840 [fruA] group (KATP_14840 [fruA], KATP_33630 [fruA], KATP_33620 [fruAb], KATP_33610 [fruB]) by phosphorylation.
* D-Glucose is linked to the complex of crr + KATP_27690 [ptsG] (relation type not given).
* D-Mannose is linked to the complex of KATP_18020 [manZ] + KATP_18030 [manY] + KATP_18040 [manX] (relation type not given).
* fruK is linked to beta-D-Fructose 1,6-bisphosphate (relation type not given).
* N-Acetyl-D-glucosamine is linked to KATP_32040 [nagE] (relation type not given).
* Maltose/D-Glucose is linked to the complex of KATP_05560 [malX]/KATP_23340 [malX] + crr (relation type not given).
* D-Glucose/D-Glucoside is linked to KATP_44160 [ptsG] (relation type not given).
* KATP_08660 [ptsP] activates KATP_04890 [ptsO] by phosphorylation.
* KATP_04890 [ptsO] activates ptsN by phosphorylation.
* Sucrose is linked to KATP_35970 [scrA] (relation type not given).
* Arbutin/Salicin is linked to KATP_10920 [bglF]/KATP_15170 [bglF]/KATP_15180 [bglF] (relation type not given).
* Arbutin/Salicin/Cellobiose is linked to the complex of KATP_09910 [ascF] + crr (relation type not given).
* N-Acetyl-D-galactosamine is linked to the complex of KATP_05630 [agaV] + KATP_05610 [agaE] + KATP_05620 [agaW] + KATP_05600 [agaF] (relation type not given).
* D-Galactosamine is linked to KATP_05600 [agaF] (relation type not given).
* Nitrogen is linked to ptsN (relation type not given).
* alpha,alpha-Trehalose is linked to the complex of KATP_40250 [treB] + crr (relation type not given).
* N-Acetylmuramate is linked to the complex of murP + crr (relation type not given).
* Galactitol is linked to the complex of KATP_43830 [gatB] + KATP_43820 [gatC] + KATP_43840 [gatA] (relation type not given).
* Mannitol is linked to mtlA (relation type not given).
* Ascorbate is linked to the complex of ulaA_1/ulaA_2/KATP_40910 [ulaA] + ulaC/KATP_24710 [ulaC] + ulaB/KATP_24700 [ulaB] (relation type not given).
* Cellobiose/Chitobiose is linked to the complex of KATP_00270 [celB] group + KATP_00250 [celA] group + KATP_00550 [celC] group (relation type not given).

[Genes]
* KATP_12330: phosphoenolpyruvate-protein phosphotransferase [K08483; EC 2.7.3.9]
* ptsH (KATP_12340): phosphocarrier protein HPr [K02784]
* KATP_43770: PTS sugar transporter [K02784]
* KATP_44160: PTS sugar transporter [K20118; EC 2.7.1.199]
* crr (KATP_12320): PTS system glucose-specific EIIA component [K02777; EC 2.7.1.-]
* KATP_27690: PTS glucose transporter subunit IIBC [K02779; EC 2.7.1.199]
* KATP_32040: PTS N-acetyl glucosamine transporter subunit IIABC [K02804; EC 2.7.1.193]
* KATP_05560: PTS maltose transporter subunit IICB [K02791; EC 2.7.1.199, 2.7.1.208]
* KATP_23340: PTS maltose transporter subunit IICB [K02791; EC 2.7.1.199, 2.7.1.208]
* KATP_35970: PTS sugar transporter [K02810; EC 2.7.1.211]
* KATP_10920: hypothetical protein [K02757; EC 2.7.1.-]
* KATP_15170: hypothetical protein [K02757; EC 2.7.1.-]
* KATP_15180: hypothetical protein [K02757; EC 2.7.1.-]
* KATP_09910: PTS cellobiose/arbutin/salicin transporter subunit IIBC [K02753; EC 2.7.1.-]
* KATP_00160: PTS alpha-glucoside transporter subunit IIBC [K02750; EC 2.7.1.208, 2.7.1.-]
* KATP_40250: PTS trehalose transporter subunit IIBC [K02819; EC 2.7.1.201]
* murP (KATP_00690): PTS N-acetylmuramic acid transporter subunits IIBC [K11192; EC 2.7.1.192]
* mtlA (KATP_31360): PTS mannitol transporter subunit IICBA [K02800; EC 2.7.1.197]
* KATP_00550: molecular chaperone TorD [K02759; EC 2.7.1.196, 2.7.1.205]
* KATP_25810: PTS N'-diacetylchitobiose transporter subunit IIA [K02759; EC 2.7.1.196, 2.7.1.205]
* KATP_27060: molecular chaperone TorD [K02759; EC 2.7.1.196, 2.7.1.205]
* KATP_42840: PTS lactose transporter subunit IIA [K02759; EC 2.7.1.196, 2.7.1.205]
* KATP_00250: PTS sugar transporter subunit IIB [K02760; EC 2.7.1.196, 2.7.1.205]
* KATP_00570: PTS sugar transporter subunit IIB [K02760; EC 2.7.1.196, 2.7.1.205]
* KATP_13480: PTS sugar transporter subunit IIB [K02760; EC 2.7.1.196, 2.7.1.205]
* KATP_25830: PTS sugar transporter subunit IIB [K02760; EC 2.7.1.196, 2.7.1.205]
* KATP_27040: PTS sugar transporter subunit IIB [K02760; EC 2.7.1.196, 2.7.1.205]
* KATP_38400: PTS sugar transporter subunit IIB [K02760; EC 2.7.1.196, 2.7.1.205]
* KATP_42830: PTS sugar transporter subunit IIB [K02760; EC 2.7.1.196, 2.7.1.205]
* KATP_00270: permease IIC component [K02761]
* KATP_00560: permease IIC component [K02761]
* KATP_08520: permease IIC component [K02761]
* KATP_11900: permease IIC component [K02761]
* KATP_13490: permease IIC component [K02761]
* KATP_25820: permease IIC component [K02761]
* KATP_27030: PTS cellobiose transporter subunit IIC [K02761]
* KATP_27050: permease IIC component [K02761]
* KATP_38420: permease IIC component [K02761]
* KATP_39150: permease IIC component [K02761]
* KATP_18040: PTS mannose transporter subunit EIIAB [K02794; EC 2.7.1.191]
* KATP_18030: PTS mannose/fructose/sorbose transporter subunit IIC [K02795]
* KATP_18020: PTS mannose transporter subunit IID [K02796]
* KATP_05600: PTS N-acetylgalactosamine transporter subunit IIA [K02744; EC 2.7.1.-]
* KATP_05630: PTS N-acetylgalactosamine transporter subunit IIB [K02745; EC 2.7.1.-]
* KATP_05620: PTS N-acetylgalactosamine transporter subunit IIC [K02746]
* KATP_05610: PTS N-acetylgalactosamine transporter subunit IID [K02747]
* KATP_43840: PTS galactitol transporter subunit IIA [K02773; EC 2.7.1.200]
* KATP_43830: PTS galactitol transporter subunit IIB [K02774; EC 2.7.1.200]
* KATP_43820: PTS galactitol transporter subunit IIC [K02775]
* KATP_24710: PTS ascorbate transporter subunit IIA [K02821; EC 2.7.1.194]
* ulaC (KATP_40890): ascorbate-specific phosphotransferase enzyme IIA component [K02821; EC 2.7.1.194]
* KATP_24700: PTS ascorbate transporter subunit IIB [K02822; EC 2.7.1.194]
* ulaB (KATP_40900): ascorbate-specific phosphotransferase enzyme IIB component [K02822; EC 2.7.1.194]
* ulaA_1 (KATP_24690): PTS ascorbate transporter subunit IIC [K03475]
* ulaA_2 (KATP_33590): PTS ascorbate transporter subunit IIC [K03475]
* KATP_40910: PTS ascorbate transporter subunit IIC [K03475]
* KATP_14820: bifunctional PTS fructose transporter subunit IIA/HPr protein [K11183; EC 2.7.1.202]
* KATP_14840: PTS fructose transporter subunit EIIBC [K02770; EC 2.7.1.202]
* KATP_33630: PTS fructose transporter subunit IIC [K02770; EC 2.7.1.202]
* KATP_33620: PTS fructose transporter subunit IIB [K02769; EC 2.7.1.202]
* KATP_33610: PTS fructose transporter subunit IIA [K02768; EC 2.7.1.202]
* fruK (KATP_14830): phosphofructokinase [K00882; EC 2.7.1.56]
* KATP_08660: phosphoenolpyruvate--protein phosphotransferase [K08484; EC 2.7.3.9]
* KATP_04890: phosphohistidinoprotein-hexose phosphotransferase [K08485]
* ptsN (KATP_04910): PTS IIA-like nitrogen regulatory protein PtsN [K02806; EC 2.7.1.-]
